Organism: Gracilibacillus dipsosauri. Proteins placed by automatic annotation (unreviewed entries).

Sub-pathway: 2-dehydro-3-deoxy-D-gluconate from pectin
Step 4 of 5: 5-dehydro-4-deoxy-D-glucuronate isomerase (EC 5.3.1.17). Genes: kduI (DLJ74_12345, A0A317KWS4)
  5-dehydro-4-deoxy-D-glucuronate = 3-deoxy-D-glycero-2,5-hexodiulosonate [RHEA:23896]

Pathway: pectin degradation (glycan metabolism) in Gracilibacillus dipsosauri.
